# Tryptophan metabolism - Skermanella cutis
KEGG pathway skt00380
Organism: Skermanella cutis (Prokaryotes > Bacteria > Alphaproteobacteria > Skermanella)
Projected from a reference pathway through KEGG orthologs, so not all of it need apply to this organism.
Class: Metabolism > Amino acid metabolism

Reactions:
  L-Tryptophan => L-Formylkynurenine. L-Tryptophan + Oxygen <=> L-Formylkynurenine (R00678, EC 1.13.11.11). Catalysed by tryptophan 2,3-dioxygenase: kynA (IGS68_01520).
  3-Hydroxy-L-kynurenine => 3-Hydroxyanthranilate. 3-Hydroxy-L-kynurenine + H2O <=> 3-Hydroxyanthranilate + L-Alanine (R02668, EC 3.7.1.3). Catalysed by kynureninase: kynU (IGS68_01525).
  3-Hydroxyanthranilate => Cinnavalininate. 2 3-Hydroxyanthranilate + 4 Oxygen <=> Cinnavalininate + 2 Superoxide + 2 Hydrogen peroxide + 2 H+ (R02670, EC 1.11.1.21, 1.11.1.6). Catalysed by catalase: IGS68_02385, IGS68_24345; catalase-peroxidase: katG (IGS68_15810).
  Indole-3-acetaldehyde => Indole-3-acetate. Indole-3-acetaldehyde + NAD+ + H2O <=> Indole-3-acetate + NADH + H+ (R02678, EC 1.2.1.3). Catalysed by aldehyde dehydrogenase (NAD+): IGS68_17490, IGS68_28245.
  (Indol-3-yl)acetamide => Indole-3-acetate. (Indol-3-yl)acetamide + H2O <=> Indole-3-acetate + Ammonia (R03096, EC 3.5.1.4). Catalysed by amidase: IGS68_00320, IGS68_06545.
  3-Indoleacetonitrile => (Indol-3-yl)acetamide. (Indol-3-yl)acetamide <=> 3-Indoleacetonitrile + H2O (R04020, EC 4.2.1.84). Catalysed by nitrile hydratase subunit alpha: nthA (IGS68_07950); nitrile hydratase subunit beta: nthB (IGS68_07945).
  L-Formylkynurenine => Formylanthranilate. L-Formylkynurenine + H2O <=> Formylanthranilate + L-Alanine (R03936, EC 3.7.1.3). Catalysed by kynureninase: kynU.
  L-Kynurenine => Anthranilate. L-Kynurenine + H2O <=> Anthranilate + L-Alanine (R00987, EC 3.7.1.3). Catalysed by kynureninase: kynU.
  3-Hydroxykynurenamine => 4,8-Dihydroxyquinoline. 3-Hydroxykynurenamine + Oxygen <=> 4,8-Dihydroxyquinoline + Ammonia + Hydrogen peroxide (R04907, EC 1.4.3.4). Catalysed by monoamine oxidase: IGS68_20570.
  2-Oxoadipate => Glutaryl-CoA. 2-Oxoadipate + CoA + NAD+ <=> Glutaryl-CoA + CO2 + NADH + H+ (R01933, EC 1.2.1.-). Catalysed by dihydrolipoyl dehydrogenase: lpdA (IGS68_12500), IGS68_23495; 2-oxoglutarate dehydrogenase E2 component (dihydrolipoamide succinyltransferase): odhB (IGS68_23520).
  Glutaryl-CoA => Crotonoyl-CoA. Glutaryl-CoA + Electron-transferring flavoprotein <=> Crotonoyl-CoA + Reduced electron-transferring flavoprotein + CO2 (R02488, EC 1.3.8.6). Catalysed by glutaryl-CoA dehydrogenase: IGS68_16935, IGS68_23780.
  Crotonoyl-CoA => (S)-3-Hydroxybutanoyl-CoA. (S)-3-Hydroxybutanoyl-CoA <=> Crotonoyl-CoA + H2O (R03026, EC 4.2.1.17). Catalysed by enoyl-CoA hydratase: IGS68_27765.
  Acetoacetyl-CoA => Acetyl-CoA. 2 Acetyl-CoA <=> CoA + Acetoacetyl-CoA (R00238, EC 2.3.1.9). Catalysed by acetyl-CoA C-acetyltransferase: IGS68_00430, IGS68_05010, IGS68_14335, IGS68_31850.
  5-Hydroxykynurenamine => 4,6-Dihydroxyquinoline. 5-Hydroxykynurenamine + H2O + Oxygen <=> 4,6-Dihydroxyquinoline + Ammonia + Hydrogen peroxide + H2O (R04908, EC 1.4.3.4). Catalysed by monoamine oxidase: IGS68_20570.
  Serotonin => 5-Hydroxyindoleacetaldehyde. Serotonin + H2O + Oxygen <=> 5-Hydroxyindoleacetaldehyde + Ammonia + Hydrogen peroxide (R02908, EC 1.4.3.4). Catalysed by monoamine oxidase: IGS68_20570.
  5-Hydroxyindoleacetaldehyde => 5-Hydroxyindoleacetate. 5-Hydroxyindoleacetaldehyde + NAD+ + H2O <=> 5-Hydroxyindoleacetate + H+ + NADH (R04903, EC 1.2.1.3). Catalysed by aldehyde dehydrogenase (NAD+): IGS68_17490, IGS68_28245.
  Tryptamine => Indole-3-acetaldehyde. Tryptamine + H2O + Oxygen <=> Indole-3-acetaldehyde + Ammonia + Hydrogen peroxide (R02173, EC 1.4.3.4). Catalysed by monoamine oxidase: IGS68_20570.
